AMP biosynthesis via salvage pathway in Bartonella koehlerae C-29

Class: Purine metabolism. Proteins placed by automatic annotation (unreviewed entries).

Sub-pathway: AMP from ADP
Step 1 of 1: adenylate kinase (EC 2.7.4.3). Genes: adk (O9A_01142, A0A067WCM0)
  AMP + ATP = 2 ADP [RHEA:12973]
